Pyruvate oxidation in Anaplasma phagocytophilum HZ

Genome GCF_000013125.1 (Alphaproteobacteria); 3 of 10 orthologous groups present.

- AcoB, Pyruvate/2-oxoglutarate/acetoin dehydrogenase complex, dehydrogenase (E1) component, beta subunit (COG0022; EC 1.2.4.1): APH_RS05300 (WP_011451329.1, 332 aa)
  N(6)-[(R)-lipoyl]-L-lysyl-[protein] + pyruvate + H(+) = N(6)-[(R)-S(8)-acetyldihydrolipoyl]-L-lysyl-[protein] + CO2
- AceF, Pyruvate/2-oxoglutarate dehydrogenase complex, dihydrolipoamide acyltransferase (E2) component (COG0508; EC 2.3.1.12): APH_RS04810 (WP_011451238.1, 406 aa), APH_RS05080 (WP_011451285.1, 420 aa)
  N(6)-[(R)-dihydrolipoyl]-L-lysyl-[protein] + acetyl-CoA = N(6)-[(R)-S(8)-acetyldihydrolipoyl]-L-lysyl-[protein] + CoA
- AcoA, TPP-dependent pyruvate or acetoin dehydrogenase subunit alpha (COG1071; EC 1.2.4.1): APH_RS00390 (WP_226988822.1, 369 aa)
  N(6)-[(R)-lipoyl]-L-lysyl-[protein] + pyruvate + H(+) = N(6)-[(R)-S(8)-acetyldihydrolipoyl]-L-lysyl-[protein] + CO2
Not found in this genome: PorA (COG0674), PorB (COG1013), PorG (COG1014), PorD (COG1144), PflD (COG1882), AceE (COG2609), PDC1 (COG3961)
